Chlorophyll biosynthesis in Symbiodinium microadriaticum

Class: Porphyrin-containing compound metabolism. Proteins placed by automatic annotation (unreviewed entries).

Member: magnesium chelatase (EC 6.6.1.1). Genes: chlI (AK812_SmicGene40244, A0A1Q9C939)
  protoporphyrin IX + Mg(2+) + ATP + H2O = Mg-protoporphyrin IX + ADP + phosphate + 3 H(+) [RHEA:13961]
Other members. Genes: DYH1B (AK812_SmicGene37401, A0A1Q9CGE6), PORC (AK812_SmicGene29157, A0A1Q9D2L5), PORA (AK812_SmicGene26777, A0A1Q9D8Q1), PORA (AK812_SmicGene7654, A0A1Q9EN38)
